Agmatine biosynthesis in Acidithiobacillus marinus

Class: Amine and polyamine biosynthesis. Proteins placed by automatic annotation (unreviewed entries).

Sub-pathway: agmatine from L-arginine
Step 1 of 1: arginine decarboxylase (EC 4.1.1.19). Genes: speA (B1757_12645, A0A2I1DJ67)
  L-arginine + H(+) = agmatine + CO2 [RHEA:17641]
